A KEGG organism pathway
Organism: Neisseria bacilliformis (Prokaryotes > Bacteria > Betaproteobacteria > Neisseria)
The steps and any description are KEGG's general ones. This genome's genes are matched to them by orthology.

Genes:
* secY (H3L91_01945): preprotein translocase subunit SecY [K03076]
* secE (H3L91_02315): preprotein translocase subunit SecE [K03073]
* secG (H3L91_06405): preprotein translocase subunit SecG [K03075]
* secD (H3L91_08625): protein translocase subunit SecD [K03072]
* secF (H3L91_08630): protein translocase subunit SecF [K03074]
* yajC (H3L91_08620): preprotein translocase subunit YajC [K03210]
* yidC (H3L91_12130): membrane protein insertase YidC [K03217]
* secA (H3L91_06080): preprotein translocase subunit SecA [K03070; EC 7.4.2.8]
* secB (H3L91_02240): protein-export chaperone SecB [K03071]
* ffh (H3L91_11720): signal recognition particle protein [K03106; EC 3.6.5.4]
* ffs (H3L91_08710): signal recognition particle sRNA small type [K01983]
* ftsY (H3L91_00155): signal recognition particle-docking protein FtsY [K03110]
* tatA (H3L91_09320): Sec-independent protein translocase subunit TatA [K03116]
* tatB (H3L91_09315): twin-arginine translocase subunit TatB [K03117]
* tatC (H3L91_09310): twin-arginine translocase subunit TatC [K03118]
* lepB (H3L91_04895): signal peptidase I [K03100; EC 3.4.21.89]
* H3L91_00670: lipoprotein signal peptidase [K03101; EC 3.4.23.36]

This pathway is Protein export - Neisseria bacilliformis.
KEGG pathway nbc03060
Class: Genetic Information Processing > Folding, sorting and degradation
